Organism: Granulicella aggregans. Proteins placed by automatic annotation (unreviewed entries).

Sub-pathway: S-adenosyl-L-methionine from L-methionine
Step 1 of 1: methionine adenosyltransferase (EC 2.5.1.6). Genes: metK (HDF16_001160, A0A7W7ZAU8)
  L-methionine + ATP + H2O = S-adenosyl-L-methionine + phosphate + diphosphate [RHEA:21080]

Pathway: S-adenosyl-L-methionine biosynthesis (amino-acid biosynthesis) in Granulicella aggregans.
